CTP biosynthesis via salvage pathway in Chryseobacterium rhizoplanae

Class: Pyrimidine metabolism. Proteins placed by automatic annotation (unreviewed entries).

Sub-pathway: CTP from cytidine
Step 1 of 3: uridine/cytidine kinase (EC 2.7.1.48). Genes: SAMN06265171_104120 (A0A521D1G8)
  cytidine + ATP = CMP + ADP + H(+) [RHEA:24674]
  uridine + ATP = UMP + ADP + H(+) [RHEA:16825]
